Organism: Rattus norvegicus (translated from human by orthology)
Evidence: text mining, prediction, high-throughput screens or automatic expansion of pathway diagrams; not curated as such by hand

Text-mined or predicted regulation:
Transcription factors without a cited paper, each regulates transcription of [this gene product]: Ets1 [PAZAR, DoRothEA confidence D]

Target: A6I5R1
Identifier: A6I5R1